# Predicted complex ARHGAP19-FHIT-HYAL3-ISG20 and others
Organism: Homo sapiens
Complex Portal accession: CPX-17402

Components:
- PLXNB1 (Plexin-B1, UniProt O43157)
- HYAL3 (Hyaluronidase-3, UniProt O43820)
- FHIT (Bis(5'-adenosyl)-triphosphatase, UniProt P49789)
- ARHGAP19 (Rho GTPase-activating protein 19, UniProt Q14CB8)
- ISG20 (Interferon-stimulated gene 20 kDa protein, UniProt Q96AZ6)

hu.MAP: huMAP3_13181.1
Evidence: machine learning method evidence used in automatic assertion (ECO:0008004)